G1 phase

Organism: Aegilops tauschii
Source: Plant Reactome R-ATA-9640760

Inferred computationally, by protein orthology, from the curated rice pathway; names of forms and residue numbers follow that pathway's proteins.

Parent pathway: Mitosis

Steps (the source gives no order; links and order are inferred where one step's product is used by another):

Step 1. Formation of partially active CDKA:CycD complex
Inputs: AET6Gv20196800 + CycD
Outputs: CDKA:CycD
Location: nucleoplasm
Where:
  CycD = any of LOC109747126, LOC109775136, LOC109740644
  CDKA:CycD = complex of AET6Gv20196800, CycD
Leads to: step 2, step 3

Step 2. Formation of active Phospho-CDKA:CycD complex
Inputs: CDKA:CycD + ATP
Outputs: Phospho-CDKA:CycD + ADP
Location: nucleoplasm
Enzyme or catalyst: CAK:CycH-1, cyclin-dependent protein serine/threonine kinase activity (EC 2.7.11.22)
Where:
  Phospho-CDKA:CycD = complex of CycD, phospho-AET6Gv20196800
  phospho-AET6Gv20196800: with phosphorylated residue
  CAK:CycH-1 = complex of Ghost homologue of CAK, LOC109761567

Step 3. Inactivation of CDKA:CycD complex by binding of CDK inhibitors
Inputs: KRP + CDKA:CycD
Outputs: CDKA:CycD:KRP
Location: nucleoplasm
Where:
  KRP = any of LOC109759724, AET4Gv20788100
  CDKA:CycD:KRP = complex of KRP, CDKA:CycD

Participating genes (7): AET4Gv20788100, AET6Gv20196800, LOC109740644, LOC109747126, LOC109759724, LOC109761567, LOC109775136